One subsystem of EMBL GEMs Xanthomarina gelatinilytica AK20, a genome-scale metabolic model of Xanthomarina gelatinilytica AK20: 8 reactions and 5 genes.
The model file names no subsystems; reactions are grouped by the subsystem or pathway that their identifiers have in BiGG, VMH, KEGG or MetaCyc, so a group may be only a fragment of its pathway.

reaction | equation | compartment | EC | gene rule | PMID
Formate-tetrahydrofolate ligase | ATP + Formate + 5,6,7,8-Tetrahydrofolate -> 10-Formyltetrahydrofolate + ADP + Phosphate | cytosol | 6.3.4.3 | D778_RS00315 | -
Methenyltetrahydrofolate cyclohydrolase | H2O + 5,10-Methenyltetrahydrofolate <-> 10-Formyltetrahydrofolate + H+ | cytosol | 3.5.4.9 | D778_RS00315 | -
Glycolaldehyde dehydrogenase | Glycolaldehyde + H2O + NAD+ -> Glycolate + 2 H+ + NADH | cytosol | 1.2.1.21 | D778_RS03555 | -
Methylenetetrahydrofolate dehydrogenase (NADP) | 5,10-Methylenetetrahydrofolate + NADP+ <-> 5,10-Methenyltetrahydrofolate + NADPH | cytosol | 1.5.1.5 | D778_RS00315 | -
Tetrahydrofolate aminomethyltransferase | H2O + 5,10-Methenyltetrahydrofolate -> 5-Formyltetrahydrofolate + H+ | cytosol | 2.1.2.10 | glyA | -
Aminomethyltransferase | 5-Formyltetrahydrofolate + H+ -> H2O + 5,10-Methenyltetrahydrofolate | cytosol | 2.1.2.10 | D778_RS01200 | -
Dihydrofolate reductase | 7,8-Dihydrofolate + NADP+ <-> NADPH + Folate | cytosol | - | D778_RS04180 | -
Folate reductase | NADPH + Folate -> 7,8-Dihydrofolate + NADP+ | cytosol | 1.5.1.3 | D778_RS04180 | -

Genes: D778_RS04180, D778_RS01200, D778_RS00315, D778_RS03555, glyA

Subsystem: Folate Metabolism